# Lipid metabolism > glycerolipid biosynthesis > phosphatidate > mitochondrial lysophosphatidate biosynthesis > glycerol-3-phosphate acyltransferase (GPAT1-3)

Organism: Aquilegia oxysepala
Source: MapMan bin assignment (PLAZA 5.0)

Genes assigned to this bin (3):
- Aqoxy2G02662
- Aqoxy4G00131
- Aqoxy5G02705

Identifier: 5.2.1.3.1
Parent bin: Lipid metabolism > glycerolipid biosynthesis > phosphatidate > mitochondrial lysophosphatidate biosynthesis
